Siroheme biosynthesis in Desulforamulus aeronauticus DSM 10349

Class: Porphyrin-containing compound metabolism. Proteins placed by automatic annotation (unreviewed entries).

Sub-pathway: sirohydrochlorin from precorrin-2
Step 1 of 1: precorrin-2 dehydrogenase (EC 1.3.1.76). Genes: SAMN02745123_00726 (A0A1M6PVB6)
  precorrin-2 + NAD(+) = sirohydrochlorin + NADH + 2 H(+) [RHEA:15613]
